A KEGG organism pathway
Organism: Nocardia tengchongensis (Prokaryotes > Bacteria > Actinomycetota > Nocardia)
The steps and any description are KEGG's general ones. This genome's genes are matched to them by orthology.

Reactions
- D-Xylulose <=> D-Xylulose 5-phosphate. ATP + D-Xylulose <=> ADP + D-Xylulose 5-phosphate (R01639, EC 2.7.1.17). Catalysed by xylulokinase: xylB (KHQ06_35255), KHQ06_35270.
- D-Glucose 1-phosphate => UDP-glucose. UTP + D-Glucose 1-phosphate <=> Diphosphate + UDP-glucose (R00289, EC 2.7.7.9). Catalysed by UTP--glucose-1-phosphate uridylyltransferase: KHQ06_10490, KHQ06_17790.
- D-Ribulose 5-phosphate <=> D-Xylulose 5-phosphate (R01529, EC 5.1.3.1). Catalysed by ribulose-phosphate 3-epimerase: rpe (KHQ06_28450).

The pathway described above: Pentose and glucuronate interconversions - Nocardia tengchongensis
KEGG pathway ntc00040
Class: Metabolism > Carbohydrate metabolism
